Protoporphyrin-IX biosynthesis in Prauserella marina

Class: Porphyrin-containing compound metabolism. Proteins placed by automatic annotation (unreviewed entries).

Sub-pathway: 5-aminolevulinate from L-glutamyl-tRNA(Glu)
Step 1 of 2: glutamyl-tRNA reductase (EC 1.2.1.70). Genes: hemA (SAMN05421630_103353, A0A222VJB6)
  (S)-4-amino-5-oxopentanoate + tRNA(Glu) + NADP(+) = L-glutamyl-tRNA(Glu) + NADPH + H(+) [RHEA:12344]
Step 2 of 2: glutamate-1-semialdehyde 2,1-aminomutase (EC 5.4.3.8). Genes: hemL (SAMN05421630_103361, A0A222VJT3)
  (S)-4-amino-5-oxopentanoate = 5-aminolevulinate [RHEA:14265]

Sub-pathway: coproporphyrinogen-III from 5-aminolevulinate
Step 1 of 4: porphobilinogen synthase (EC 4.2.1.24). Genes: SAMN05421630_103357 (A0A222VJ93)
  2 5-aminolevulinate = porphobilinogen + 2 H2O + H(+) [RHEA:24064]
Step 4 of 4: uroporphyrinogen decarboxylase (EC 4.1.1.37). Genes: hemE (SAMN05421630_101630, A0A1G6JAD4)
  uroporphyrinogen III + 4 H(+) = coproporphyrinogen III + 4 CO2 [RHEA:19865]
